UDP-alpha-D-xylose biosynthesis in Flavobacterium crassostreae

Class: Nucleotide-sugar biosynthesis. Proteins placed by automatic annotation (unreviewed entries).

Other members. Genes: LPBF_04240 (A0A1B9E5J0)
